Protein lipoylation via endogenous pathway in Vigna radiata var. radiata

Class: Protein modification. Proteins placed by automatic annotation (unreviewed entries).

Sub-pathway: protein N(6)-(lipoyl)lysine from octanoyl-[acyl-carrier-protein]
Step 2 of 2: lipoyl synthase (EC 2.8.1.8). Genes: LOC106754265 (A0A1S3TDC1), LOC106754988 (A0A1S3TFJ9), LOC106770885 (A0A1S3V232)
  [[Fe-S] cluster scaffold protein carrying a second [4Fe-4S](2+) cluster] + N(6)-octanoyl-L-lysyl-[protein] + 2 oxidized [2Fe-2S]-[ferredoxin] + 2 S-adenosyl-L-methionine + 4 H(+) = [[Fe-S] cluster scaffold protein] + N(6)-[(R)-dihydrolipoyl]-L-lysyl-[protein] + 4 Fe(3+) + 2 hydrogen sulfide + 2 5'-deoxyadenosine + 2 L-methionine + 2 reduced [2Fe-2S]-[ferredoxin] [RHEA:16585]

Not placed at a step:
Other members. Genes: LOC106769796 (A0A1S3UY81), LOC106774670 (A0A3Q0FEC0)
